Organism: Mesohalobacter halotolerans. Proteins placed by automatic annotation (unreviewed entries).

Sub-pathway: 3-deoxy-D-manno-octulosonate from D-ribulose 5-phosphate
Step 2 of 3: 3-deoxy-8-phosphooctulonate synthase (EC 2.5.1.55). Genes: FCN74_08005 (A0A4U5TPP7)
  D-arabinose 5-phosphate + phosphoenolpyruvate + H2O = 3-deoxy-alpha-D-manno-2-octulosonate-8-phosphate + phosphate [RHEA:14053]

Pathway: 3-deoxy-D-manno-octulosonate biosynthesis (carbohydrate biosynthesis) in Mesohalobacter halotolerans.
